Organism: Capsella grandiflora
Source: PlantRegMap (part 2 of 2)
Method: promoter scan with the factor's binding motif, no further support

Genes with the motif in their promoter, continued:
Cagra.1642s0055, Cagra.4395s0087, Cagra.5118s0049, Cagra.0483s0038, Cagra.6664s0004, Cagra.1194s0039, Cagra.1085s0030, Cagra.6254s0029, Cagra.2111s0004, Cagra.0824s0122, Cagra.1613s0010, Cagra.2252s0013, Cagra.1642s0092, Cagra.2346s0020, Cagra.4093s0002, Cagra.0629s0005, Cagra.2925s0032, Cagra.10745s0002, Cagra.2662s0005, Cagra.6133s0010, Cagra.8967s0005, Cagra.3802s0009, Cagra.1725s0045, Cagra.3517s0019, Cagra.0342s0021,
Cagra.0706s0006, Cagra.3806s0001, Cagra.20869s0002, Cagra.6777s0025, Cagra.0887s0011, Cagra.0834s0038, Cagra.4395s0061, Cagra.0684s0016, Cagra.2238s0078, Cagra.0860s0002, Cagra.2236s0040, Cagra.10304s0002, Cagra.0301s0117, Cagra.0824s0017, Cagra.13768s0012, Cagra.1504s0063, Cagra.1561s0036, Cagra.1725s0141, Cagra.6066s0008, Cagra.0542s0023, Cagra.0596s0040, Cagra.1398s0042, Cagra.0891s0097, Cagra.0712s0032, Cagra.1194s0065,
Cagra.22881s0001, Cagra.0133s0081, Cagra.0007s0060, Cagra.1508s0162, Cagra.2248s0007, Cagra.13611s0003, Cagra.3271s0001, Cagra.2623s0002, Cagra.4082s0028, Cagra.0026s0066, Cagra.4095s0004, Cagra.0805s0019, Cagra.0613s0013, Cagra.1078s0009, Cagra.0050s0094, Cagra.0534s0025, Cagra.3501s0060, Cagra.0664s0058, Cagra.1725s0133, Cagra.4222s0009, Cagra.4395s0104, Cagra.0716s0010, Cagra.3030s0002, Cagra.1225s0038, Cagra.0056s0012,
Cagra.0706s0011, Cagra.2238s0006, Cagra.2495s0010, Cagra.6254s0015, Cagra.0534s0022, Cagra.1725s0103, Cagra.1536s0004, Cagra.3678s0002, Cagra.21437s0003, Cagra.4214s0001, Cagra.0134s0011, Cagra.1671s0157, Cagra.0301s0032, Cagra.0578s0017, Cagra.6943s0016, Cagra.5392s0004, Cagra.0277s0007, Cagra.15876s0001, Cagra.2455s0007, Cagra.24333s0004, Cagra.0799s0103, Cagra.1504s0064, Cagra.6952s0006, Cagra.1761s0005, Cagra.1671s0342,
Cagra.1632s0006, Cagra.8452s0006, Cagra.1365s0024, Cagra.1043s0008, Cagra.6942s0049, Cagra.0993s0107, Cagra.0701s0019, Cagra.8996s0015, Cagra.5742s0007, Cagra.2007s0046, Cagra.1261s0025, Cagra.3790s0007, Cagra.1085s0015, Cagra.8996s0009, Cagra.0568s0185, Cagra.16117s0001, Cagra.19733s0002, Cagra.0844s0013, Cagra.0690s0027, Cagra.14813s0001, Cagra.1508s0163, Cagra.0690s0038, Cagra.6165s0001, Cagra.6624s0024, Cagra.2925s0041,
Cagra.1361s0029, Cagra.3501s0148, Cagra.6296s0008, Cagra.4395s0085, Cagra.0487s0013, Cagra.2675s0003, Cagra.5905s0015, Cagra.2238s0031, Cagra.8209s0004, Cagra.1365s0126, Cagra.3373s0049, Cagra.0342s0006, Cagra.1383s0083, Cagra.0993s0075, Cagra.2848s0056, Cagra.7458s0012, Cagra.1036s0007, Cagra.7094s0025, Cagra.4138s0011, Cagra.2925s0012, Cagra.0664s0082, Cagra.10374s0002, Cagra.6133s0009, Cagra.15046s0002, Cagra.1531s0001,
Cagra.5118s0035, Cagra.25917s0006, Cagra.0897s0027, Cagra.0568s0186, Cagra.3344s0003, Cagra.1637s0008, Cagra.0202s0033, Cagra.2350s0008, Cagra.19062s0002, Cagra.0134s0016, Cagra.0007s0075, Cagra.0537s0016, Cagra.3501s0047, Cagra.0834s0051, Cagra.6942s0014, Cagra.1317s0066, Cagra.1655s0064, Cagra.0824s0080, Cagra.1383s0059, Cagra.1225s0027, Cagra.2117s0052, Cagra.0149s0006, Cagra.0812s0021, Cagra.1671s0263, Cagra.1642s0078,
Cagra.0149s0010, Cagra.0542s0010, Cagra.3641s0014, Cagra.1317s0020, Cagra.1517s0027, Cagra.0804s0006, Cagra.1597s0020, Cagra.0301s0060, Cagra.9568s0002, Cagra.0248s0025, Cagra.6943s0015, Cagra.3631s0003, Cagra.2515s0026, Cagra.5278s0002, Cagra.4396s0037, Cagra.4222s0006, Cagra.1725s0080, Cagra.3924s0001, Cagra.1131s0002, Cagra.0712s0036, Cagra.2350s0105, Cagra.0483s0048, Cagra.1914s0010, Cagra.0096s0049, Cagra.2515s0035,
Cagra.4694s0002, Cagra.27134s0001, Cagra.4290s0018, Cagra.4031s0007, Cagra.1725s0094, Cagra.0434s0007, Cagra.3706s0025, Cagra.5198s0009, Cagra.0578s0021, Cagra.0495s0070, Cagra.1365s0098, Cagra.1671s0115, Cagra.1383s0082, Cagra.5961s0003, Cagra.3954s0035, Cagra.1194s0029, Cagra.1536s0011, Cagra.0993s0034, Cagra.0334s0022, Cagra.0753s0010, Cagra.3364s0015, Cagra.1838s0044, Cagra.0876s0034, Cagra.4093s0024, Cagra.4395s0156,
Cagra.3501s0053, Cagra.0683s0003, Cagra.4243s0007, Cagra.9217s0030, Cagra.0964s0007, Cagra.0568s0153, Cagra.27280s0001, Cagra.0288s0010, Cagra.1961s0058, Cagra.0568s0191, Cagra.3527s0024, Cagra.1390s0029, Cagra.2117s0006, Cagra.0133s0085, Cagra.0248s0056, Cagra.1961s0055, Cagra.2733s0001, Cagra.0925s0069, Cagra.0799s0089, Cagra.4497s0001, Cagra.1961s0023, Cagra.0567s0005, Cagra.10840s0027, Cagra.3135s0002, Cagra.0926s0077,
Cagra.3823s0015, Cagra.1725s0090, Cagra.1535s0007, Cagra.1008s0003, Cagra.2636s0016, Cagra.0891s0045, Cagra.0402s0068, Cagra.10427s0011, Cagra.21883s0005, Cagra.8632s0015, Cagra.3696s0004, Cagra.2468s0004, Cagra.1361s0058, Cagra.1131s0014, Cagra.1013s0019, Cagra.0050s0101, Cagra.3542s0001, Cagra.0301s0027, Cagra.0753s0030, Cagra.2636s0010, Cagra.0834s0045, Cagra.2240s0045, Cagra.1671s0061, Cagra.6054s0002, Cagra.0050s0105,
Cagra.25917s0001, Cagra.1642s0108, Cagra.0562s0053, Cagra.2622s0015, Cagra.1889s0018, Cagra.0463s0003, Cagra.1905s0001, Cagra.2830s0002, Cagra.0255s0036, Cagra.0779s0014, Cagra.18121s0011, Cagra.0799s0090, Cagra.0551s0005, Cagra.6254s0035, Cagra.5742s0006, Cagra.1695s0012, Cagra.10427s0030, Cagra.1597s0005, Cagra.0567s0012, Cagra.4031s0020, Cagra.2236s0004, Cagra.1398s0009, Cagra.19572s0002, Cagra.8287s0007, Cagra.1372s0007,
Cagra.3694s0001, Cagra.6133s0034, Cagra.3501s0061, Cagra.4497s0015, Cagra.1725s0123, Cagra.0244s0014, Cagra.3126s0019, Cagra.7393s0012, Cagra.0568s0026, Cagra.1742s0042, Cagra.3501s0069, Cagra.2774s0007, Cagra.12438s0001, Cagra.1226s0025, Cagra.0301s0088, Cagra.5641s0062, Cagra.2848s0021, Cagra.11446s0003, Cagra.5118s0016, Cagra.1226s0079, Cagra.8415s0001, Cagra.3501s0033, Cagra.2350s0018, Cagra.0094s0030, Cagra.9063s0002,
Cagra.6273s0008, Cagra.0925s0055, Cagra.5249s0024, Cagra.8874s0009, Cagra.0824s0070, Cagra.2407s0002, Cagra.2515s0068, Cagra.10221s0001, Cagra.2007s0011, Cagra.2622s0029, Cagra.0568s0198, Cagra.2104s0009, Cagra.0248s0076, Cagra.1725s0117, Cagra.1961s0024, Cagra.0570s0033, Cagra.8005s0004, Cagra.2179s0032, Cagra.1725s0027, Cagra.2213s0007, Cagra.1595s0029, Cagra.2387s0002, Cagra.2350s0009, Cagra.1533s0009, Cagra.3264s0005,
Cagra.3181s0022, Cagra.0084s0065, Cagra.1671s0287, Cagra.2117s0015, Cagra.3807s0005, Cagra.1460s0003, Cagra.1725s0086, Cagra.3651s0007, Cagra.6942s0033, Cagra.24760s0001, Cagra.16070s0004, Cagra.2897s0022, Cagra.1695s0025, Cagra.0917s0047, Cagra.0380s0084, Cagra.4395s0200, Cagra.0447s0014, Cagra.7167s0008, Cagra.8632s0006, Cagra.0026s0040, Cagra.0248s0028, Cagra.0147s0064, Cagra.2145s0001, Cagra.2625s0009, Cagra.0277s0029,
Cagra.4395s0168, Cagra.25689s0001, Cagra.8085s0002, Cagra.1361s0053, Cagra.1696s0028, Cagra.1642s0075, Cagra.0686s0067, Cagra.2418s0025, Cagra.10427s0028, Cagra.2171s0005, Cagra.0248s0089, Cagra.1777s0019, Cagra.6624s0025, Cagra.1535s0015, Cagra.1752s0002, Cagra.4031s0032, Cagra.1398s0041, Cagra.5641s0018, Cagra.1961s0032, Cagra.1671s0401, Cagra.14982s0007, Cagra.1268s0012, Cagra.4395s0182, Cagra.0179s0001, Cagra.7458s0011,
Cagra.4396s0046, Cagra.0876s0029, Cagra.4894s0004, Cagra.1642s0107, Cagra.16771s0001, Cagra.1772s0021, Cagra.0779s0005, Cagra.2238s0007, Cagra.2240s0022, Cagra.3519s0007, Cagra.1642s0012, Cagra.0450s0018, Cagra.1317s0042, Cagra.4553s0034, Cagra.3527s0012, Cagra.0799s0068, Cagra.2238s0093, Cagra.1695s0003, Cagra.17733s0001, Cagra.10304s0024, Cagra.3392s0003, Cagra.0068s0003, Cagra.0909s0029, Cagra.5180s0003, Cagra.9601s0001,
Cagra.0664s0021, Cagra.4539s0001, Cagra.1329s0007, Cagra.0205s0006, Cagra.0824s0090, Cagra.2872s0001, Cagra.0605s0089, Cagra.0402s0026, Cagra.1968s0102, Cagra.0534s0051, Cagra.0050s0061, Cagra.0381s0007, Cagra.1626s0028, Cagra.1772s0015, Cagra.0551s0007, Cagra.0568s0014, Cagra.0450s0008, Cagra.6122s0004, Cagra.1725s0040, Cagra.24333s0005, Cagra.2481s0020, Cagra.3166s0064, Cagra.6456s0005, Cagra.0824s0037, Cagra.3501s0170,
Cagra.3527s0019, Cagra.2306s0029, Cagra.1671s0107, Cagra.1695s0004, Cagra.4190s0002, Cagra.27556s0001, Cagra.0154s0024, Cagra.0824s0102, Cagra.0551s0017, Cagra.10221s0003, Cagra.1671s0016, Cagra.9801s0003, Cagra.4003s0037, Cagra.0568s0189, Cagra.0664s0063, Cagra.3706s0035, Cagra.19572s0006, Cagra.2281s0009, Cagra.0906s0022, Cagra.2098s0048, Cagra.0860s0032, Cagra.0402s0069, Cagra.1742s0011, Cagra.1725s0034, Cagra.0664s0044,
Cagra.5017s0005, Cagra.8164s0011, Cagra.11546s0002, Cagra.1655s0028, Cagra.1642s0097, Cagra.3517s0054, Cagra.0568s0152, Cagra.0909s0005, Cagra.0779s0009, Cagra.15722s0002, Cagra.9536s0007, Cagra.0216s0017, Cagra.1262s0041, Cagra.5494s0017, Cagra.12385s0002, Cagra.0716s0068, Cagra.2007s0016, Cagra.7888s0002, Cagra.6748s0002, Cagra.12696s0003, Cagra.0133s0047, Cagra.0686s0011, Cagra.2240s0040, Cagra.4348s0007, Cagra.2460s0038,
Cagra.0716s0074, Cagra.0096s0031, Cagra.1189s0003, Cagra.4003s0013, Cagra.1390s0020, Cagra.1268s0020, Cagra.0228s0070, Cagra.5414s0056, Cagra.0154s0041, Cagra.0094s0003, Cagra.1365s0127, Cagra.1225s0100, Cagra.1097s0009, Cagra.0897s0047, Cagra.1595s0019, Cagra.6942s0038, Cagra.0925s0032, Cagra.0666s0011, Cagra.0263s0015, Cagra.1508s0009, Cagra.2175s0042, Cagra.7365s0006, Cagra.0096s0045, Cagra.16459s0003, Cagra.2238s0009,
Cagra.0952s0005, Cagra.19572s0001, Cagra.0402s0030, Cagra.3467s0026, Cagra.2637s0019, Cagra.5131s0001, Cagra.28639s0002, Cagra.6845s0075, Cagra.1383s0078, Cagra.1917s0004, Cagra.1225s0016, Cagra.10540s0001, Cagra.0202s0066, Cagra.23907s0015, Cagra.1725s0056, Cagra.1699s0002, Cagra.1360s0003, Cagra.0769s0009, Cagra.1961s0003, Cagra.4845s0013, Cagra.2381s0020, Cagra.6263s0002, Cagra.1876s0006, Cagra.0434s0070, Cagra.0301s0020,
Cagra.0157s0013, Cagra.0796s0027, Cagra.1777s0017, Cagra.1504s0057, Cagra.4909s0046, Cagra.1361s0054, Cagra.3025s0006, Cagra.0542s0034, Cagra.3356s0084, Cagra.2471s0009, Cagra.2236s0016, Cagra.1036s0062, Cagra.1360s0002, Cagra.0345s0007, Cagra.4138s0028, Cagra.1226s0035, Cagra.7053s0021, Cagra.1225s0093, Cagra.4006s0026, Cagra.3514s0011, Cagra.0592s0001, Cagra.1429s0008, Cagra.1671s0272, Cagra.23502s0005, Cagra.0566s0014,
Cagra.1443s0016, Cagra.1702s0002, Cagra.1822s0055, Cagra.4491s0003, Cagra.0007s0076, Cagra.0753s0027, Cagra.2350s0078, Cagra.8635s0001, Cagra.5163s0009, Cagra.2848s0090, Cagra.3467s0008, Cagra.6160s0007, Cagra.2350s0100, Cagra.0568s0051, Cagra.2097s0011, Cagra.0596s0056, Cagra.0406s0006, Cagra.4243s0006, Cagra.1451s0005, Cagra.6254s0032, Cagra.0456s0004, Cagra.1671s0038, Cagra.0179s0021, Cagra.1194s0035, Cagra.1655s0065,
Cagra.4137s0001, Cagra.18315s0007, Cagra.3501s0150, Cagra.1954s0009, Cagra.5118s0021, Cagra.3641s0011, Cagra.0179s0012, Cagra.0147s0011, Cagra.0926s0101, Cagra.1043s0035, Cagra.0998s0002, Cagra.0799s0062, Cagra.3812s0004, Cagra.4222s0010, Cagra.0147s0032, Cagra.6415s0005, Cagra.0612s0048, Cagra.1696s0007, Cagra.0026s0065, Cagra.0906s0003, Cagra.0352s0014, Cagra.0007s0073, Cagra.17899s0003, Cagra.2897s0016, Cagra.1671s0261,
Cagra.2179s0053, Cagra.2175s0022, Cagra.0796s0029, Cagra.1365s0022, Cagra.10840s0011, Cagra.1110s0007, Cagra.1714s0005, Cagra.0534s0004, Cagra.5588s0009, Cagra.8551s0002, Cagra.1968s0142, Cagra.5249s0014, Cagra.0255s0007, Cagra.8996s0001, Cagra.0998s0013, Cagra.3545s0003, Cagra.1378s0002, Cagra.15862s0001, Cagra.0612s0064, Cagra.15822s0002, Cagra.8287s0004, Cagra.1681s0027, Cagra.1262s0023, Cagra.11552s0001, Cagra.0096s0007,
Cagra.4395s0019, Cagra.0751s0005, Cagra.0062s0004, Cagra.14255s0002, Cagra.0531s0014, Cagra.6845s0023, Cagra.18121s0005, Cagra.8942s0003, Cagra.1264s0002, Cagra.8284s0001, Cagra.1508s0122, Cagra.4354s0012, Cagra.5224s0006, Cagra.2383s0006, Cagra.0824s0050, Cagra.1036s0066, Cagra.6622s0015, Cagra.0255s0013, Cagra.1433s0004, Cagra.4063s0003, Cagra.10221s0005, Cagra.0821s0004, Cagra.0026s0007, Cagra.22660s0001, Cagra.0716s0057,
Cagra.0316s0015, Cagra.1658s0002, Cagra.2235s0026, Cagra.4396s0013, Cagra.4091s0022, Cagra.1194s0070, Cagra.0568s0125, Cagra.1671s0295, Cagra.0612s0001, Cagra.4648s0002, Cagra.4138s0027, Cagra.1658s0011, Cagra.1136s0009, Cagra.1036s0068, Cagra.6011s0004, Cagra.1365s0016, Cagra.15822s0001, Cagra.6814s0003, Cagra.1051s0002, Cagra.0537s0007, Cagra.6160s0011, Cagra.4093s0026, Cagra.0448s0026, Cagra.3060s0003, Cagra.0301s0002,
Cagra.1317s0025, Cagra.0316s0034, Cagra.0050s0122, Cagra.5017s0012, Cagra.2848s0018, Cagra.0917s0086, Cagra.0050s0032, Cagra.2471s0018, Cagra.3744s0006, Cagra.1671s0011, Cagra.6594s0003, Cagra.2776s0008, Cagra.3356s0064, Cagra.0534s0052, Cagra.4153s0022, Cagra.2306s0028, Cagra.4395s0086, Cagra.9217s0021, Cagra.0301s0059, Cagra.1744s0009, Cagra.3839s0010, Cagra.0402s0008, Cagra.0943s0007, Cagra.1383s0034, Cagra.15018s0003,
Cagra.0026s0054, Cagra.0690s0028, Cagra.6169s0002, Cagra.1671s0215, Cagra.20869s0001, Cagra.0114s0013, Cagra.1671s0369, Cagra.12206s0013, Cagra.8164s0010, Cagra.0596s0008, Cagra.1981s0003, Cagra.6622s0001, Cagra.0891s0055, Cagra.2350s0067, Cagra.3138s0011, Cagra.0612s0057, Cagra.0686s0021, Cagra.1043s0018, Cagra.2438s0009, Cagra.1125s0012, Cagra.4694s0001, Cagra.6307s0002, Cagra.3217s0007, Cagra.5118s0024, Cagra.1655s0016,
Cagra.10445s0018, Cagra.1383s0023, Cagra.0433s0004, Cagra.7570s0001, Cagra.1671s0096, Cagra.1917s0011, Cagra.5414s0016, Cagra.0645s0028, Cagra.7865s0006, Cagra.3346s0025, Cagra.0043s0014, Cagra.1194s0069, Cagra.0897s0009, Cagra.1841s0001, Cagra.3706s0029, Cagra.2306s0025, Cagra.0917s0008, Cagra.0255s0020, Cagra.0096s0047, Cagra.4006s0030, Cagra.6981s0003, Cagra.1725s0043, Cagra.7352s0009, Cagra.1535s0004, Cagra.0255s0022,
Cagra.26283s0003, Cagra.0248s0058, Cagra.0712s0037, Cagra.0686s0027, Cagra.5742s0014, Cagra.1189s0005, Cagra.0316s0048, Cagra.2179s0029, Cagra.1632s0037, Cagra.2236s0015, Cagra.3954s0016, Cagra.5557s0005, Cagra.3706s0032, Cagra.1508s0064, Cagra.17151s0002, Cagra.24722s0001, Cagra.3356s0037, Cagra.0567s0014, Cagra.3134s0005, Cagra.1085s0074, Cagra.2991s0059, Cagra.2629s0007, Cagra.1451s0018, Cagra.0566s0015, Cagra.1504s0051,
Cagra.22929s0001, Cagra.2629s0002, Cagra.3001s0002, Cagra.0096s0046, Cagra.7355s0003, Cagra.5414s0001, Cagra.1725s0050, Cagra.1157s0001, Cagra.1671s0400, Cagra.0844s0019, Cagra.4118s0001, Cagra.17899s0002, Cagra.1968s0010, Cagra.0844s0039, Cagra.0946s0021, Cagra.0925s0022, Cagra.3262s0007, Cagra.13768s0004, Cagra.1443s0008, Cagra.4395s0208, Cagra.1361s0057, Cagra.4138s0031, Cagra.3841s0004, Cagra.2197s0040, Cagra.0805s0016,
Cagra.4395s0121, Cagra.1671s0388, Cagra.4395s0020, Cagra.3356s0065, Cagra.1561s0050, Cagra.0096s0001, Cagra.10427s0006, Cagra.2925s0043, Cagra.13316s0004, Cagra.6943s0031, Cagra.3930s0002, Cagra.0578s0032, Cagra.4396s0038, Cagra.4395s0021, Cagra.14002s0008, Cagra.0301s0030, Cagra.0110s0012, Cagra.4686s0007, Cagra.1629s0051, Cagra.2213s0002, Cagra.1822s0031, Cagra.7623s0004, Cagra.2315s0007, Cagra.1912s0009, Cagra.4909s0044,
Cagra.1378s0009, Cagra.4093s0005, Cagra.2238s0068, Cagra.28728s0001, Cagra.6943s0033, Cagra.2231s0018, Cagra.5742s0015, Cagra.1036s0019, Cagra.5525s0002, Cagra.1317s0012, Cagra.4091s0012, Cagra.2197s0013, Cagra.3501s0107, Cagra.1033s0016, Cagra.2108s0008, Cagra.0147s0053, Cagra.2407s0003, Cagra.1062s0049, Cagra.0993s0059, Cagra.1036s0049, Cagra.0096s0090, Cagra.5414s0020, Cagra.4408s0004, Cagra.5588s0008, Cagra.0537s0012,
Cagra.0736s0030, Cagra.4190s0001, Cagra.2925s0018, Cagra.0568s0009, Cagra.1777s0003, Cagra.0897s0088, Cagra.4395s0039, Cagra.3807s0059, Cagra.2991s0051, Cagra.1629s0008, Cagra.5058s0009, Cagra.7242s0006, Cagra.0434s0010, Cagra.5647s0010, Cagra.10348s0003, Cagra.1189s0047, Cagra.2428s0008, Cagra.2420s0014, Cagra.0380s0058, Cagra.1517s0038, Cagra.3782s0001, Cagra.1361s0070, Cagra.7352s0002, Cagra.0084s0090, Cagra.2636s0023,
Cagra.12804s0004, Cagra.1398s0034, Cagra.3501s0019, Cagra.0239s0013, Cagra.1225s0104, Cagra.1562s0020, Cagra.0551s0026, Cagra.1043s0009, Cagra.0925s0072, Cagra.3364s0007, Cagra.6631s0001, Cagra.0878s0007, Cagra.10917s0002, Cagra.0635s0003, Cagra.1305s0033, Cagra.0917s0035, Cagra.0086s0028, Cagra.1031s0001, Cagra.4395s0040, Cagra.1226s0105, Cagra.1891s0008, Cagra.0605s0038, Cagra.0316s0036, Cagra.1078s0007, Cagra.0050s0068,
Cagra.0888s0035, Cagra.1735s0003, Cagra.1772s0005, Cagra.0483s0030, Cagra.1569s0007, Cagra.0846s0016, Cagra.0993s0064, Cagra.2240s0041, Cagra.1508s0134, Cagra.4205s0001, Cagra.0664s0054, Cagra.0407s0009, Cagra.0824s0071, Cagra.0926s0089, Cagra.18574s0002, Cagra.5497s0029, Cagra.0551s0039, Cagra.1383s0075, Cagra.1125s0018, Cagra.1085s0032, Cagra.1629s0070, Cagra.0402s0005, Cagra.7286s0007, Cagra.1595s0025, Cagra.1671s0133,
Cagra.2925s0024, Cagra.7999s0005, Cagra.4169s0009, Cagra.6845s0035, Cagra.0562s0008, Cagra.4205s0014, Cagra.2519s0022, Cagra.1968s0095, Cagra.2954s0006, Cagra.0993s0063, Cagra.0897s0007, Cagra.0993s0112, Cagra.0096s0072, Cagra.5641s0020, Cagra.3519s0027, Cagra.9536s0025, Cagra.2197s0020, Cagra.9908s0002, Cagra.0824s0099, Cagra.1981s0037, Cagra.4395s0119, Cagra.2920s0007, Cagra.0799s0017, Cagra.1232s0006, Cagra.1261s0006,
Cagra.0990s0002, Cagra.0701s0012, Cagra.0342s0051, Cagra.2179s0033, Cagra.3346s0031, Cagra.2637s0020, Cagra.10840s0009, Cagra.5647s0053, Cagra.8372s0016, Cagra.2761s0006, Cagra.4395s0006, Cagra.1642s0037, Cagra.0133s0048, Cagra.5641s0017, Cagra.8986s0007, Cagra.1268s0042, Cagra.1078s0019, Cagra.2238s0020, Cagra.2991s0016, Cagra.2240s0031, Cagra.0804s0008, Cagra.4395s0136, Cagra.0824s0101, Cagra.3501s0167, Cagra.10289s0001,
Cagra.0301s0031, Cagra.2117s0068, Cagra.4031s0050, Cagra.1629s0086, Cagra.2897s0017, Cagra.6197s0009, Cagra.4138s0030, Cagra.0578s0030, Cagra.1085s0028, Cagra.0925s0081, Cagra.11786s0008, Cagra.2238s0029, Cagra.4686s0012, Cagra.1383s0001, Cagra.0959s0004, Cagra.5146s0005, Cagra.6122s0003, Cagra.7458s0002, Cagra.2179s0010, Cagra.1725s0087, Cagra.2438s0004, Cagra.0483s0071, Cagra.2098s0012, Cagra.8287s0006, Cagra.2238s0062,
Cagra.15171s0001, Cagra.0568s0171, Cagra.2636s0028, Cagra.3528s0009, Cagra.6952s0019, Cagra.3704s0002, Cagra.2117s0023, Cagra.0096s0029, Cagra.27205s0001, Cagra.1725s0127, Cagra.20997s0002, Cagra.5172s0003, Cagra.7526s0006, Cagra.0736s0002, Cagra.7053s0016, Cagra.1838s0028, Cagra.1415s0001, Cagra.3474s0022, Cagra.2515s0067, Cagra.3055s0003, Cagra.0096s0086, Cagra.1383s0010, Cagra.2236s0037, Cagra.0690s0011, Cagra.0690s0058,
Cagra.0551s0018, Cagra.0056s0010, Cagra.1876s0009, Cagra.1595s0001, Cagra.6160s0026, Cagra.1629s0093, Cagra.2315s0012, Cagra.1443s0012, Cagra.3467s0005, Cagra.0917s0065, Cagra.2117s0064, Cagra.15158s0010, Cagra.2641s0021, Cagra.1671s0265, Cagra.3055s0006, Cagra.0104s0019, Cagra.5641s0045, Cagra.0808s0008, Cagra.3527s0041, Cagra.2238s0028, Cagra.14900s0003, Cagra.2236s0017, Cagra.0993s0099, Cagra.2935s0012, Cagra.1336s0027,
Cagra.13073s0001, Cagra.1757s0017, Cagra.1561s0052, Cagra.1105s0003, Cagra.0050s0075, Cagra.0568s0144, Cagra.1262s0035, Cagra.0531s0013, Cagra.2969s0005, Cagra.3807s0046, Cagra.5770s0003, Cagra.0596s0049, Cagra.7623s0005, Cagra.1194s0006, Cagra.2969s0010, Cagra.3366s0017, Cagra.2098s0076, Cagra.1681s0029, Cagra.1225s0106, Cagra.1968s0140, Cagra.4137s0003, Cagra.2636s0004, Cagra.3542s0014, Cagra.2350s0097, Cagra.1459s0001,
Cagra.0690s0036, Cagra.1189s0027, Cagra.6942s0009, Cagra.1945s0011, Cagra.3501s0046, Cagra.2925s0006, Cagra.12113s0009, Cagra.1125s0011, Cagra.2848s0059, Cagra.3501s0075, Cagra.3373s0039, Cagra.10198s0002, Cagra.3807s0054, Cagra.1504s0061, Cagra.1232s0005, Cagra.1671s0372, Cagra.1433s0007, Cagra.0430s0007, Cagra.1508s0007, Cagra.2104s0031, Cagra.1078s0012, Cagra.4395s0050, Cagra.0248s0135, Cagra.0570s0036, Cagra.0434s0029,
Cagra.1097s0007, Cagra.1062s0041, Cagra.0316s0075, Cagra.1036s0017, Cagra.0154s0002, Cagra.7028s0001, Cagra.3489s0002, Cagra.0897s0057, Cagra.1424s0007, Cagra.1365s0090, Cagra.1226s0104, Cagra.22721s0001, Cagra.0430s0037, Cagra.2097s0021, Cagra.0483s0083, Cagra.8404s0001, Cagra.0834s0034, Cagra.1696s0019, Cagra.2117s0043, Cagra.1582s0024, Cagra.1655s0057, Cagra.2117s0061, Cagra.5742s0005, Cagra.18080s0002, Cagra.0897s0073,
Cagra.0751s0030, Cagra.1968s0049, Cagra.0402s0076, Cagra.1365s0053, Cagra.3631s0012, Cagra.4395s0118, Cagra.2175s0028, Cagra.15036s0030, Cagra.3807s0021, Cagra.8477s0010, Cagra.0090s0005, Cagra.2248s0018, Cagra.5163s0003, Cagra.0068s0010, Cagra.0159s0004, Cagra.0154s0016, Cagra.1671s0031, Cagra.0096s0089, Cagra.9217s0005, Cagra.8005s0021, Cagra.15036s0036, Cagra.0133s0123, Cagra.0216s0004, Cagra.0716s0058, Cagra.0596s0027,
Cagra.2098s0062, Cagra.0946s0005, Cagra.0926s0037, Cagra.23502s0004, Cagra.0631s0006, Cagra.0248s0024, Cagra.1597s0004, Cagra.0248s0005, Cagra.4093s0011, Cagra.3474s0011, Cagra.5954s0010, Cagra.2438s0033, Cagra.0448s0032, Cagra.1945s0008, Cagra.8986s0004, Cagra.0568s0229, Cagra.6942s0008, Cagra.5575s0009, Cagra.0026s0056, Cagra.3145s0001, Cagra.1100s0006, Cagra.1681s0030, Cagra.3373s0026, Cagra.6777s0011

Regulon: Cagra.1209s0015 targets
